# Proteasome - Streptomyces cynarae
KEGG pathway scyn03050
Organism: Streptomyces cynarae (Prokaryotes > Bacteria > Actinomycetota > Streptomyces)
The steps and any description are KEGG's general ones. This genome's genes are matched to them by orthology.
Class: Genetic Information Processing > Folding, sorting and degradation

Genes
arc (N8I84_09010): proteasome ATPase [K13527]
prcA (N8I84_08985): proteasome subunit alpha [K03432; EC 3.4.25.1]
prcB (N8I84_08990): proteasome subunit beta [K03433; EC 3.4.25.1]
